A KEGG organism pathway
Organism: Candidatus Koribacter versatilis (Prokaryotes > Bacteria > Acidobacteriota > Korobacter)
Genes are placed on KEGG's reference pathway by orthology. The organism may not use every step.

[Genes]
- Acid345_2697: DNA mismatch repair protein MutS [K03555]
- Acid345_4299: MutS2 family protein [K07456]
- Acid345_3219: DNA mismatch repair protein MutL [K03572]
- Acid345_0047: ATP-dependent DNA helicase, Rep family [K03657; EC 5.6.2.4]
- Acid345_0279: Exodeoxyribonuclease VII large subunit [K03601; EC 3.1.11.6]
- Acid345_3427: Exodeoxyribonuclease VII small subunit [K03602; EC 3.1.11.6]
- Acid345_4172: exonuclease RecJ [K07462; EC 3.1.-.-]
- Acid345_2223: single-strand binding protein [K03111]
- Acid345_2747: DNA polymerase III, alpha subunit [K02337; EC 2.7.7.7]
- Acid345_0002: DNA polymerase III, beta subunit [K02338; EC 2.7.7.7]
- Acid345_1975: DNA polymerase III, tau subunit [K02343; EC 2.7.7.7]
- Acid345_2356: DNA polymerase III, delta subunit [K02340; EC 2.7.7.7]
- Acid345_1189: DNA polymerase III, delta prime subunit [K02341; EC 2.7.7.7]
- Acid345_4656: DNA ligase, NAD-dependent [K01972; EC 6.5.1.2]
- Acid345_3396: D12 class N6 adenine-specific DNA methyltransferase [K06223; EC 2.1.1.72]
- Acid345_1093: DNA adenine methylase [K06223; EC 2.1.1.72]

This pathway is Mismatch repair - Candidatus Koribacter versatilis.
KEGG pathway aba03430
Class: Genetic Information Processing > Replication and repair
